Carbapenem biosynthesis - Amycolatopsis nalaikhensis
KEGG pathway anw00332
Organism: Amycolatopsis nalaikhensis (Prokaryotes > Bacteria > Actinomycetota > Amycolatopsis)
Projected from a reference pathway through KEGG orthologs, so not all of it need apply to this organism.
Only part of this genome's gene assignments is listed here.
Class: Metabolism > Biosynthesis of other secondary metabolites

Reactions
- L-Glutamate => L-Glutamyl 5-phosphate. ATP + L-Glutamate <=> ADP + L-Glutamyl 5-phosphate (R00239, EC 2.7.2.11). Catalysed by glutamate 5-kinase: proB (QP939_29735).
